Organism: Aphanothece sacrum FPU1. Proteins placed by automatic annotation (unreviewed entries).

Sub-pathway: CO(2) and NH(3) from urea (urease route)
Step 1 of 1: urease (EC 3.5.1.5). Genes: ureC (AsFPU1_1279, A0A401IFA0), ureA (AsFPU1_2967, A0A401IJS2), ureB (AsFPU1_2968, A0A401IK08)
  urea + 2 H2O + H(+) = hydrogencarbonate + 2 NH4(+) [RHEA:20557]

Pathway: urea degradation (nitrogen metabolism) in Aphanothece sacrum FPU1.
